Organism: Vibrio comitans NBRC 102076. Proteins placed by automatic annotation (unreviewed entries).

Member: cysteine desulfurase (EC 2.8.1.7). Genes: iscS (VCO01S_08640, A0A4Y3IJN3)
  (sulfur carrier)-H + L-cysteine = (sulfur carrier)-SH + L-alanine [RHEA:43892]

Pathway: iron-sulfur cluster biosynthesis (cofactor biosynthesis) in Vibrio comitans NBRC 102076.
